A KEGG organism pathway
Organism: Mycoplasma amphoriforme (Prokaryotes > Bacteria > Mycoplasmatota > Mycoplasma)
Derived from the reference map by orthology, which does not show that the pathway is active here.

## Genes
- MAMA39_03460: unnamed protein product [K03111]
- MAMA39_06690: unnamed protein product [K03584]
- MAMA39_04080: unnamed protein product [K06187]
- MAMA39_00630: unnamed protein product [K03553]
- MAMA39_05150: unnamed protein product [K03550]
- MAMA39_05140: unnamed protein product [K03551; EC 5.6.2.4]
- MAMA39_05910: unnamed protein product [K02337; EC 2.7.7.7]
- MAMA39_00950: unnamed protein product [K03763; EC 2.7.7.7]
- MAMA39_02470: unnamed protein product [K02338; EC 2.7.7.7]
- MAMA39_04070: unnamed protein product [K02343; EC 2.7.7.7]
- MAMA39_06270: unnamed protein product [K02340; EC 2.7.7.7]
- MAMA39_02540: unnamed protein product [K02341; EC 2.7.7.7]

The pathway described above: Homologous recombination - Mycoplasma amphoriforme
KEGG pathway mamp03440
Class: Genetic Information Processing > Replication and repair

Homologous recombination (HR) is essential for the accurate repair of DNA double-strand breaks (DSBs), potentially lethal lesions. HR takes place in the late S-G2 phase of the cell cycle and involves the generation of a single-stranded region of DNA, followed by strand invasion, formation of a Holliday junction, DNA synthesis using the intact strand as a template, branch migration and resolution. It is investigated that RecA/Rad51 family proteins play a central role. The breast cancer susceptibility protein Brca2 and the RecQ helicase BLM (Bloom syndrome mutated) are tumor suppressors that maintain genome integrity, at least in part, through HR.
